Organism: Melioribacter roseus P3M-2. Proteins placed by automatic annotation (unreviewed entries).

Member: D-alanine--D-alanine ligase (EC 6.3.2.4). Genes: ddl (MROS_1783, I6YWS2)
  2 D-alanine + ATP = D-alanyl-D-alanine + ADP + phosphate + H(+) [RHEA:11224]
Member: UDP-N-acetylmuramate dehydrogenase (EC 1.3.1.98). Genes: murB (MROS_0022, I6ZZW3)
  UDP-N-acetyl-alpha-D-muramate + NADP(+) = UDP-N-acetyl-3-O-(1-carboxyvinyl)-alpha-D-glucosamine + NADPH + H(+) [RHEA:12248]
Member: glutamate racemase (EC 5.1.1.3). Genes: murI (MROS_1544, I7A4F0)
  L-glutamate = D-glutamate [RHEA:12813]
Member: UDP-N-acetylmuramoyl-L-alanine--D-glutamate ligase (EC 6.3.2.9). Genes: murD (MROS_0315, I6ZNH7)
  UDP-N-acetyl-alpha-D-muramoyl-L-alanine + D-glutamate + ATP = UDP-N-acetyl-alpha-D-muramoyl-L-alanyl-D-glutamate + ADP + phosphate + H(+) [RHEA:16429]
Member: UDP-N-acetylglucosamine 1-carboxyvinyltransferase (EC 2.5.1.7). Genes: murA (MROS_2277, I6YY89)
  phosphoenolpyruvate + UDP-N-acetyl-alpha-D-glucosamine = UDP-N-acetyl-3-O-(1-carboxyvinyl)-alpha-D-glucosamine + phosphate [RHEA:18681]
Member: UDP-N-acetylmuramate--L-alanine ligase (EC 6.3.2.8). Genes: murC (MROS_0312, I7A0R7)
  UDP-N-acetyl-alpha-D-muramate + L-alanine + ATP = UDP-N-acetyl-alpha-D-muramoyl-L-alanine + ADP + phosphate + H(+) [RHEA:23372]
Member: UDP-N-acetylmuramoyl-L-alanyl-D-glutamate--2,6-diaminopimelate ligase (EC 6.3.2.13). Genes: murE (MROS_0318, I6YSN8)
  UDP-N-acetyl-alpha-D-muramoyl-L-alanyl-D-glutamate + meso-2,6-diaminopimelate + ATP = UDP-N-acetyl-alpha-D-muramoyl-L-alanyl-gamma-D-glutamyl-meso-2,6-diaminopimelate + ADP + phosphate + H(+) [RHEA:23676]
Member: peptidoglycan glycosyltransferase (EC 2.4.99.28). Genes: mtgA (MROS_2807, I6YZP3)
  [GlcNAc-(1->4)-Mur2Ac(oyl-L-Ala-gamma-D-Glu-L-Lys-D-Ala-D-Ala)](n)-di-trans,octa-cis-undecaprenyl diphosphate + beta-D-GlcNAc-(1->4)-Mur2Ac(oyl-L-Ala-gamma-D-Glu-L-Lys-D-Ala-D-Ala)-di-trans,octa-cis-undecaprenyl diphosphate = [GlcNAc-(1->4)-Mur2Ac(oyl-L-Ala-gamma-D-Glu-L-Lys-D-Ala-D-Ala)](n+1)-di-trans,octa-cis-undecaprenyl diphosphate + di-trans,octa-cis-undecaprenyl diphosphate + H(+) [RHEA:23708]
Member: UDP-N-acetylmuramoyl-tripeptide--D-alanyl-D-alanine ligase (EC 6.3.2.10). Genes: murF (MROS_0317, I7A0S2)
  D-alanyl-D-alanine + UDP-N-acetyl-alpha-D-muramoyl-L-alanyl-gamma-D-glutamyl-meso-2,6-diaminopimelate + ATP = UDP-N-acetyl-alpha-D-muramoyl-L-alanyl-gamma-D-glutamyl-meso-2,6-diaminopimeloyl-D-alanyl-D-alanine + ADP + phosphate + H(+) [RHEA:28374]
Member: phospho-N-acetylmuramoyl-pentapeptide-transferase (EC 2.7.8.13). Genes: mraY (MROS_0316, I6Z340)
  UDP-N-acetyl-alpha-D-muramoyl-L-alanyl-gamma-D-glutamyl-meso-2,6-diaminopimeloyl-D-alanyl-D-alanine + di-trans,octa-cis-undecaprenyl phosphate = di-trans,octa-cis-undecaprenyl diphospho-N-acetyl-alpha-D-muramoyl-L-alanyl-D-glutamyl-meso-2,6-diaminopimeloyl-D-alanyl-D-alanine + UMP [RHEA:28386]
Member: undecaprenyldiphospho-muramoylpentapeptide beta-N-acetylglucosaminyltransferase (EC 2.4.1.227). Genes: murG (MROS_0313, I6YSN4)
  di-trans,octa-cis-undecaprenyl diphospho-N-acetyl-alpha-D-muramoyl-L-alanyl-D-glutamyl-meso-2,6-diaminopimeloyl-D-alanyl-D-alanine + UDP-N-acetyl-alpha-D-glucosamine = di-trans,octa-cis-undecaprenyl diphospho-[N-acetyl-alpha-D-glucosaminyl-(1->4)]-N-acetyl-alpha-D-muramoyl-L-alanyl-D-glutamyl-meso-2,6-diaminopimeloyl-D-alanyl-D-alanine + UDP + H(+) [RHEA:31227]
Other members. Genes: MROS_1691 (I6Z6Z7)

Pathway: peptidoglycan biosynthesis (cell wall biogenesis) in Melioribacter roseus P3M-2.
